Protein biosynthesis > ribosome biogenesis > rRNA biosynthesis > post-transcriptional rRNA modification > methylation > C/D small nucleolar ribonucleoprotein (snoRNP) rRNA methylation complex > snoRNP scaffold component Nop56
Tripterygium wilfordii, MapMan bin assignment (PLAZA 5.0)

Identifier: 17.1.1.2.1.5.2
Parent bin: Protein biosynthesis > ribosome biogenesis > rRNA biosynthesis > post-transcriptional rRNA modification > methylation > C/D small nucleolar ribonucleoprotein (snoRNP) rRNA methylation complex

Genes assigned to this bin (2):
- TWI14G0111
- TWI39G0283
